# External stimuli response > light > red/far red light > phytochrome signalling mediator (SRR1)

Organism: Oryza sativa Japonica Group
Source: MapMan bin assignment (MapMan store resource 541)

Genes assigned to this bin (3):
- LOC107277286 (uncharacterized LOC107277286)
- LOC107277493 (uncharacterized LOC107277493)
- LOC4337632 (protein SENSITIVITY TO RED LIGHT REDUCED 1)

Identifier: 26.1.1.10
Parent bin: External stimuli response > light > red/far red light
